AGORA2 Gabonia massiliensis DSM 100571: Glutamate metabolism
Organism: Gabonia massiliensis DSM 100571
6 reactions and 15 genes.
Reactions are grouped by the subsystem they have in other AGORA2 strains.

- D-Glutamate <=> L-glutamate in the cytoplasm. glutamate racemase (EC 5.1.1.3), encoded by BN2628_RS12440. MetaNetX MNXR31606.
- ATP + L-glutamate + Ammonium => ADP + L-glutamine + H+ + phosphate in the cytoplasm. Glutamine Synthetase (EC 6.3.1.2), encoded by BN2628_RS03000 or BN2628_RS13850. Rhea 16172; KEGG R00253; MetaNetX MNXR100024.
- L-glutamine + H2O => L-glutamate + Ammonium in the cytoplasm. glutaminase (EC 1.4.1.13, 1.4.7.1, 3.5.1.2, 3.5.1.38, 4.3.3.6, 6.3.4.2, 6.3.5.2, 6.3.5.4, 6.3.5.5), encoded by BN2628_RS09210 or BN2628_RS03170 or BN2628_RS06710 or BN2628_RS03025 or BN2628_RS03020. Rhea 15892; KEGG R00256; MetaNetX MNXR100030.
- L-glutamate + H+ => 4-Aminobutanoate + CO2 in the cytoplasm. Glutamate Decarboxylase (EC 4.1.1.15), encoded by BN2628_RS09205. Rhea 17788; KEGG R00261; MetaNetX MNXR95942.
- L-glutamate + H2O + NADP+ <=> 2-Oxoglutarate + H+ + NADPH + Ammonium in the cytoplasm. glutamate dehydrogenase (NADP) (EC 1.4.1.4), encoded by BN2628_RS07930 or BN2628_RS07970 or BN2628_RS02990 or BN2628_RS02995 or BN2628_RS00845 or BN2628_RS01395. MetaNetX MNXR82980.
- 2 L-glutamate + NADP+ <=> 2-Oxoglutarate + L-glutamine + H+ + NADPH in the cytoplasm. L-Glutamate:NADP+ oxidoreductase (transaminating) (EC 1.4.1.13), encoded by BN2628_RS02990 and (BN2628_RS01395 or BN2628_RS00845 or BN2628_RS02995). MetaNetX MNXR31609.